Path2Models BMID000000140610: Biosynthesis of unsaturated fatty acids
Organism: Schizophyllum commune (strain H4-8 / FGSC 9210)
11 reactions and 14 genes.
The model assigns no subsystems; reactions are grouped by the KEGG pathway of their KEGG reaction, so a group may be only a fragment of its pathway. Arrows are two-way because the pipeline did not curate directions.

1. R07763 (MNXR192_i), EC 1.1.1.100
   H(+) + 3-Oxostearoyl-[acp] + NADPH ⇌ 3-Hydroxyoctadecanoyl-[acp] + NADP(+)  (intracellular)
   Genes: SCHCODRAFT_02641189 or SCHCODRAFT_02580436 or SCHCODRAFT_02602600 or SCHCODRAFT_02631715

2. R07764 (MNXR148_i), EC 4.2.1.134
   H2O + (2E)-Octadecenoyl-[acp] ⇌ 3-Hydroxyoctadecanoyl-[acp]  (intracellular)
   Genes: SCHCODRAFT_02703282

3. R07759 (MNXR60504_i), EC 1.1.1.-, 1.1.1.211, 1.1.1.330
   H(+) + 3-oxooctadecanoyl-CoA(4-) + NADPH ⇌ 3-hydroxyoctadecanoyl-CoA(4-) + NADP(+)  (intracellular)
   Genes: SCHCODRAFT_02641189 or SCHCODRAFT_02580436 or SCHCODRAFT_02631715 or SCHCODRAFT_02602600

4. R07760 (MNXR55317_i), EC 4.2.1.-, 4.2.1.134, 4.2.1.17, 4.2.1.74
   H2O + trans-2-octadecenoyl-CoA(4-) ⇌ 3-hydroxyoctadecanoyl-CoA(4-)  (intracellular)
   Genes: SCHCODRAFT_02703282

5. R07761 (MNXR60505_i), EC 1.3.1.-, 1.3.1.38
   H(+) + NADPH + trans-2-octadecenoyl-CoA(4-) ⇌ stearoyl-CoA(4-) + NADP(+)  (intracellular)
   Genes: SCHCODRAFT_02626626

6. steroyl-CoA,hydrogen-donor:oxygen oxidoreductase (MNXR14994_i), EC 1.14.19.1
   2 H(+) + 2 ferrocytochrome b5 + stearoyl-CoA(4-) + dioxygen ⇌ 2 ferricytochrome b5 + 2 H2O + oleoyl-CoA(4-)  (intracellular)
   Genes: SCHCODRAFT_01083109 or SCHCODRAFT_02511002 or SCHCODRAFT_02636160 or SCHCODRAFT_02635511

7. Palmitoyl-CoA hydrolase (MNXR1988_i), EC 3.1.2.2, 3.1.2.22
   H2O + palmitoyl-CoA ⇌ H(+) + palmitate + CoA  (intracellular)
   Genes: SCHCODRAFT_02635565 or SCHCODRAFT_02607348 or SCHCODRAFT_02752336

8. R07950 (MNXR60587_i), EC 1.3.3.6
   FAD + (6Z,9Z,12Z,15Z,18Z)-Tetracosapentaenoyl-CoA ⇌ FADH2 + (2E,6Z,9Z,12Z,15Z,18Z)-Tetracosahexa-2,6,9,12,15,18-enoyl-CoA  (intracellular)
   Genes: SCHCODRAFT_02639639

9. R07765 (MNXR1839_i), EC 1.3.1.93
   H(+) + NADH(2-) + (2E)-Octadecenoyl-[acp] ⇌ Octadecanoyl-[acyl-carrier protein] + NAD(+)  (intracellular)
   Genes: SCHCODRAFT_02626626

10. Acyl-[acyl-carrier-protein],hydrogen-donor:oxygen oxidoreductase (MNXR59480_i), EC 1.14.19.2
   Oleoyl-[acyl-carrier protein] + 2 H2O + an oxidized electron acceptor ⇌ Octadecanoyl-[acyl-carrier protein] + AH2 + dioxygen  (intracellular)
   Genes: SCHCODRAFT_01083109 or SCHCODRAFT_02511002 or SCHCODRAFT_02636160 or SCHCODRAFT_02635511

11. R07934 (MNXR60578_i), EC 1.3.3.6
   FAD + (6Z,9Z,12Z,15Z,18Z,21Z)-Tetracosahexaenoyl-CoA ⇌ FADH2 + (2E,6Z,9Z,12Z,15Z,18Z,21Z)-Tetracosahepta-2,6,9,12,15,18,21-enoyl- CoA  (intracellular)
   Genes: SCHCODRAFT_02639639